MapMan bin: Protein biosynthesis > ribosome biogenesis > small ribosomal subunit (SSU) > SSU proteome > component RPS24
Species: Tripterygium wilfordii
Database: MapMan bin assignment (PLAZA 5.0)
Identifier: 17.1.3.1.25
Parent bin: Protein biosynthesis > ribosome biogenesis > small ribosomal subunit (SSU) > SSU proteome

Genes assigned to this bin (3):
- TWI56G0808
- TWI12G0738
- TWI73G0615
